TCA cycle, glyoxylate bypass in Actinocatenispora sera NBRC 101916

Genome GCF_018324685.1 (Actinomycetota); 2 of 2 orthologous groups present.

- AceA, Isocitrate lyase (COG2224; EC 4.1.3.1): Asera_RS23690 (WP_051802513.1, 458 aa)
  D-threo-isocitrate = glyoxylate + succinate
- AceB, Malate synthase (COG2225; EC 2.3.3.9): Asera_RS19000 (WP_030447968.1, 534 aa)
  glyoxylate + acetyl-CoA + H2O = (S)-malate + CoA + H(+)
